DTDP-L-rhamnose biosynthesis in Lentzea tibetensis

Class: Carbohydrate biosynthesis. Proteins placed by automatic annotation (unreviewed entries).

Other members. Genes: rfbD (FKR81_29050, A0A563EMD5)
